Carotenoid biosynthesis in Sphingobacterium daejeonense
Subsystem of 371142.5 (emmamglass/ProbioticsAndWomensHealth), a genome-scale metabolic model of Sphingobacterium daejeonense. It holds 4 reactions and 2 genes.
The model file names no subsystems; reactions are grouped by the subsystem or pathway that their identifiers have in BiGG, VMH, KEGG or MetaCyc, so a group may be only a fragment of its pathway.
The model names genes by KEGG entries, such as sht:KO02_17310. These are probably homologs, not this organism's own genes.

- 2 Geranylgeranyl diphosphate -> PPi + H+ + Prephytoene diphosphate in the cytosol. Prephytoene-Diphosphate Synthase (EC 2.5.1.32, 2.5.1.99), encoded by sht:KO02_17310.
- Prephytoene diphosphate <-> 15-cis-Phytoene + PPi + H+ in the cytosol. Prephytoene-Diphosphate Synthase (EC 2.5.1.32), encoded by sht:KO02_17310.
- Prephytoene diphosphate <-> Phytoene + PPi + H+ in the cytosol. PSase (EC 2.5.1.32), encoded by sht:KO02_17310.
- Lycopene -> gamma-Carotene in the cytosol. Lycopene Beta-Cyclase (EC 5.5.1.19), encoded by rain:Rai3103_07455.